L-nicotianamine biosynthesis

Organism: Zea mays Oh7B
Source: MaizeGDB_E2P2_Oh7B E2P2 pathway table (computationally predicted pathway/genome database)

Identifier: PWY-5957
Synonyms: NA biosynthesis
Pathway class: Secondary Metabolite Biosynthesis
Evidence in the reference record: experimental
References: PMID 14690510

Summary (from the reference record of this pathway):
L-nicotianamine (NA) is ubiquitous throughout the plant kingdom acting as general chelator and is implicated in the maintenance of Fe homeostasis. Several studies have shown that L-nicotianamine is involved in long distance transport of metal ions and is directly associated with the regulation of metal transfer within cells [PMID 12782722]. L-nicotianamine is present in all plant organs but is never secreted out. Thus, NA has a physiological role in iron-trafficking internally [PMID 10069850]. Studies with transgenic Nicotiana tabacum plants have shown that L-nicotianamine affects flower morphogenesis at very low concentrations, normal flower development requires higher NA concentrations. L-nicotianamine and iron are required for normal flower development [PMID 12782722].

Steps:
1. S-adenosyl-L-methionine => 3 H+ + L-nicotianamine + 3 S-methyl-5'-thioadenosine (EC 2.5.1.43; 2.5.1.43-RXN)
   enzyme: nicotianamine synthase, encoded by Zm00038ab015220, Zm00038ab015240, Zm00038ab054420, Zm00038ab222300, Zm00038ab338930, Zm00038ab412850, Zm00038ab412870, Zm00038ab413010

Genes (8): Zm00038ab015220, Zm00038ab015240, Zm00038ab054420, Zm00038ab222300, Zm00038ab338930, Zm00038ab412850, Zm00038ab412870, Zm00038ab413010
